Organism: Cyanobium usitatum str. Tous. Proteins placed by automatic annotation (unreviewed entries).

Sub-pathway: AMP from IMP
Step 1 of 2: adenylosuccinate synthase (EC 6.3.4.4). Genes: purA (C7K55_05540, A0A2P7MXJ6)
  IMP + L-aspartate + GTP = N(6)-(1,2-dicarboxyethyl)-AMP + GDP + phosphate + 2 H(+) [RHEA:15753]
Step 2 of 2: adenylosuccinate lyase (EC 4.3.2.2). Genes: C7K55_05165 (A0A2P7MYP2)
  N(6)-(1,2-dicarboxyethyl)-AMP = fumarate + AMP [RHEA:16853]
  (2S)-2-[5-amino-1-(5-phospho-beta-D-ribosyl)imidazole-4-carboxamido]succinate = 5-amino-1-(5-phospho-beta-D-ribosyl)imidazole-4-carboxamide + fumarate [RHEA:23920]

Pathway: AMP biosynthesis via de novo pathway (purine metabolism) in Cyanobium usitatum str. Tous.
